# Pvalb
Organism: Rattus norvegicus (translated from human by orthology)
Evidence: text mining, prediction, high-throughput screens or automatic expansion of pathway diagrams; not curated as such by hand
Identifier: P02625
Protein name: Parvalbumin alpha

Text-mined or predicted regulation:
- Runx1 regulates transcription of Pvalb [PAZAR, DoRothEA confidence D; PMID 20019798]
- Transcription factors without a cited paper, each regulates transcription of Pvalb: A6IHU9, Egr1, Fos, Gata2, Hnf4a [PAZAR, DoRothEA confidence D]; Tfap2c [HOCOMOCO, PAZAR, DoRothEA confidence C]